Alternate Carbon Metabolism in Ensifer sojae CCBAU 05684
Subsystem of EMBL GEMs Ensifer sojae CCBAU 05684, a genome-scale metabolic model of Ensifer sojae CCBAU 05684. It holds 127 reactions and 125 genes.
The model file names no subsystems; reactions are grouped by the subsystem or pathway that their identifiers have in BiGG, VMH, KEGG or MetaCyc, so a group may be only a fragment of its pathway.

reaction | equation | compartment | EC | gene rule | PMID
2DGLCNRx: 2-dehydro-D-gluconate reductase (NADH) | H+ + NADH + 2-Dehydro-D-gluconate -> D-Gluconate + NAD+ | cytosol | - | WP_034853522.1 or WP_034855744.1 | -
5DGLCNR: 5-dehydro-D-gluconate reductase | 5-Dehydro-D-gluconate + H+ + NADPH <-> D-Gluconate + NADP+ | cytosol | 1.1.1.69 | WP_034854933.1 or WP_034859102.1 | -
GNK: Gluconokinase | ATP + D-Gluconate -> 6-Phospho-D-gluconate + ADP + H+ | cytosol | 2.7.1.12 | WP_085939154.1 | -
2DGLCNRy: 2-dehydro-D-gluconate reductase (NADPH) | H+ + NADPH + 2-Dehydro-D-gluconate -> D-Gluconate + NADP+ | cytosol | 1.1.1.215 | WP_034853522.1 or WP_034855744.1 | -
2HH24DDH1: 2hh24dd hydratase | H2O + 2-Hydroxyhepta-2-4-dienedioate -> 2,4-Dihydroxyhept-2-enedioate | cytosol | - | WP_034857714.1 | -
DHEDAA: 2,4-dihydroxyhept-2-ene-1,7-dioic acid aldolase | 2,4-Dihydroxyhept-2-enedioate -> Pyruvate + Succinic semialdehyde | cytosol | 4.1.2.52 | WP_034859588.1 or (WP_034852613.1 and WP_034859588.1) | -
DDPGALA: 2-dehydro-3-deoxy-6-phosphogalactonate aldolase | 2-Dehydro-3-deoxy-D-galactonate 6-phosphate <-> Glyceraldehyde 3-phosphate + Pyruvate | cytosol | 4.1.2.55 | WP_034852118.1 | -
TGBPA: Tagatose-bisphosphate aldolase | D-Tagatose 1,6-biphosphate <-> Dihydroxyacetone phosphate + Glyceraldehyde 3-phosphate | cytosol | 4.1.2.40 | - | -
FCLPA: L-fuculose 1-phosphate aldolase | L-Fuculose 1-phosphate <-> Dihydroxyacetone phosphate + L-Lactaldehyde | cytosol | 4.1.2.17 | WP_034854512.1 | -
G3PD2: Glycerol-3-phosphate dehydrogenase (NADP) | Glycerol 3-phosphate + NADP+ <-> Dihydroxyacetone phosphate + H+ + NADPH | cytosol | 1.1.1.94 | WP_034852996.1 | -
RMPA: Rhamnulose-1-phosphate aldolase | L-Rhamnulose 1-phosphate <-> Dihydroxyacetone phosphate + L-Lactaldehyde | cytosol | 4.1.2.19 | - | -
LCADi: Lactaldehyde dehydrogenase | H2O + L-Lactaldehyde + NAD+ -> 2 H+ + L-Lactate + NADH | cytosol | 1.2.1.22 | WP_034851468.1 or WP_034855218.1 or WP_034857732.1 or WP_034858990.1 | -
LCARS: Lacaldehyde reductase (S-propane-1,2-diol forming) | H+ + L-Lactaldehyde + NADH <-> (S)-Propane-1,2-diol + NAD+ | cytosol | 1.1.1.77 | WP_034854787.1 or WP_034857151.1 | -
MCITL2: Methylisocitrate lyase | Methylisocitrate <-> Pyruvate + Succinate | cytosol | 4.1.3.30 | WP_034853850.1 | -
OCOAT2r: 3-oxoacid CoA-transferase (Succinyl-CoA: 3-methylbutanoate) | Succinyl-CoA + 3-Methylbutanoic acid <-> Succinate + Isovaleryl-CoA | cytosol | - | WP_050980046.1 | -
VOR1b: 4-methyl-2-oxopentaoate dehydrogenase (ferredoxin) | 4-Methyl-2-oxopentanoate + CoA + Ferredoxin (oxidized form 4:2) <-> CO2 + H+ + Isovaleryl-CoA + Ferredoxin (reduced form 4:2) | cytosol | - | - | -
A5PISO: Arabinose-5-phosphate isomerase | D-Ribulose 5-phosphate <-> D-Arabinose 5-phosphate | cytosol | 5.3.1.13 | WP_034856129.1 | -
ACM6PH: N-acetylmuramate 6-phosphate hydrolase | N-acetylmuramate 6-phosphate + H2O -> N-Acetyl-D-glucosamine 6-phosphate + D-Lactate | cytosol | 4.2.1.126 | WP_034853365.1 | -
AGDC: N-acetylglucosamine-6-phosphate deacetylase | N-Acetyl-D-glucosamine 6-phosphate + H2O -> Acetate + D-Glucosamine 6-phosphate | cytosol | 3.5.1.25 | WP_034853371.1 | -
AMANAPEr: N-acetylmannosamine 6-phosphate epimerase | N-Acetyl-D-mannosamine 6-phosphate <-> N-Acetyl-D-glucosamine 6-phosphate | cytosol | 5.1.3.9 | - | -
ADNUC: Adenosine hydrolase | Adenosine + H2O -> Adenine + D-Ribose | cytosol | 3.2.2.8 | WP_034855819.1 | -
RBK: Ribokinase | ATP + D-Ribose -> ADP + H+ + Alpha-D-Ribose 5-phosphate | cytosol | 2.7.1.15 | WP_034854290.1 | -
PPM: Phosphopentomutase | Alpha-D-Ribose 1-phosphate <-> Alpha-D-Ribose 5-phosphate | cytosol | 5.4.2, 5.4.2.2, 5.4.2.7 | WP_034853354.1 or WP_034854969.1 | -
R5PP: Ribose 5-phosphate phosphatase | H2O + Alpha-D-Ribose 5-phosphate -> Phosphate + D-Ribose | cytosol | - | WP_034850856.1 or WP_034859534.1 | -
ALCD19: Alcohol dehydrogenase (glycerol) | D-Glyceraldehyde + H+ + NADH <-> Glycerol + NAD+ | cytosol | 1.1.1.72 | WP_034851296.1 or WP_034858990.1 | -
GLYK: Glycerol kinase | ATP + Glycerol -> ADP + Glycerol 3-phosphate + H+ | cytosol | 2.7.1.30 | WP_034851602.1 or WP_034858446.1 | -
G3PT: Glycerol-3-phosphatase | Glycerol 3-phosphate + H2O -> Glycerol + Phosphate | cytosol | 3.1.3.21 | WP_034850856.1 or WP_034859534.1 | -
ALCD4: Alcohol dehydrogenase (butanol) | NAD+ + Butanol <-> Butanal + H+ + NADH | cytosol | 1.1.1, 1.1.1.- | WP_034851296.1 | -
ALDD4: Aldehyde dehydrogenase (butanal, NAD) | Butanal + H2O + NAD+ -> Butyrate (n-C4:0) + 2 H+ + NADH | cytosol | - | WP_034855218.1 | -
ALDD3y: Aldehyde dehydrogenase (propanal, NADP) | H2O + NADP+ + Propanal -> 2 H+ + NADPH + Propionate (n-C3:0) | cytosol | - | WP_014330973.1 or WP_034851468.1 | -
ACCOAL: Acetate-CoA ligase (ADP-forming) | ATP + CoA + Propionate (n-C3:0) -> ADP + Phosphate + Propanoyl-CoA | cytosol | 6.2.1.13 | WP_034852657.1 | -
MCITS: 2-methylcitrate synthase | H2O + Oxaloacetate + Propanoyl-CoA -> 2-Methylcitrate + CoA + H+ | cytosol | 2.3.3.5 | - | -
MCITD: 2-methylcitrate dehydratase | 2-Methylcitrate -> Cis-2-Methylaconitate + H2O | cytosol | 4.2.1.79 | - | -
MICITDr: 2-methylisocitrate dehydratase | Cis-2-Methylaconitate + H2O <-> Methylisocitrate | cytosol | 4.2.1.99 | WP_034852816.1 | -
ALLTAMH: Allantoate amidohydrolase | Allantoate + 2 H+ + 2 H2O -> CO2 + 2 Ammonium + (-)-Ureidoglycolate | cytosol | 3.5.3.9 | - | -
ALTRH: Altronate hydrolase | D-Altronate -> 2-Dehydro-3-deoxy-D-gluconate + H2O | cytosol | 4.2.1.7 | WP_034852610.1 | -
DDGLK: 2-dehydro-3-deoxygluconokinase | 2-Dehydro-3-deoxy-D-gluconate + ATP -> 2-Dehydro-3-deoxy-D-gluconate 6-phosphate + ADP + H+ | cytosol | 2.7.1.45 | WP_034851582.1 | -
AMANK: N-acetyl-D-mannosamine kinase | N-Acetyl-D-mannosamine + ATP -> N-Acetyl-D-mannosamine 6-phosphate + ADP + H+ | cytosol | 2.7.1.60 | WP_034852565.1 | -
ARABDI: L-fucose isomerase | D Arabinose <-> D-Ribulose | cytosol | 5.3.1.3 | WP_034853770.1 | -
CDGUNPD: 3,5-cyclic-nucleotide phosphodiesterase | H2O + Cyclic diguanosine monophosphate -> H+ + 5-Phosphoguanylyl(3->5)guanosine | cytosol | - | WP_034852466.1 or WP_034855980.1 or WP_034855985.1 or WP_083846204.1 | -
CYTDH: Cytidine hydrolase | Cytidine + H2O -> Cytosine + D-Ribose | cytosol | 3.2.2.8 | WP_034853812.1 or WP_034855819.1 | -
DHAPT: Dihydroxyacetone phosphotransferase | Dihydroxyacetone + Phosphoenolpyruvate -> Dihydroxyacetone phosphate + Pyruvate | cytosol | 2.7.1.121 | WP_034857347.1 and WP_034858188.1 and WP_034858265.1 and WP_050980160.1 and WP_085939141.1 | -
DTARTD: D(-)-tartrate dehydratase | D-tartrate -> H2O + Oxaloacetate | cytosol | 4.2.1.81 | WP_034857044.1 | -
FAO4: Fatty acid oxidation (Butanoyl-CoA ) | Butanoyl-CoA + FAD + H2O + NAD+ -> Acetoacetyl-CoA + FADH2 + H+ + NADH | cytosol | - | WP_034855539.1 and WP_085939086.1 | -
FCI: L-fucose isomerase | L-Fucose <-> L-fuculose | cytosol | 5.3.1.3 | - | -
FCLK: L-fuculokinase | ATP + L-fuculose -> ADP + L-Fuculose 1-phosphate + H+ | cytosol | 2.7.1.51 | WP_034851744.1 | -
FFSD: Beta-fructofuranosidase | H2O + Sucrose 6-phosphate -> D-Fructose + D-Glucose 6-phosphate | cytosol | 3.2.1.26 | WP_034854398.1 | -
HEX7: Hexokinase (D-fructose:ATP) | ATP + D-Fructose -> ADP + D-Fructose 6-phosphate + H+ | cytosol | 2.7.1.4 | WP_034853279.1 or WP_034853373.1 or WP_034853905.1 | -
F6PP: D-fructose 6-phosphate phosphatase | D-Fructose 6-phosphate + H2O -> D-Fructose + Phosphate | cytosol | - | WP_034850856.1 or WP_034859534.1 | -
XYLI2: Xylose isomerase | D-Glucose <-> D-Fructose | cytosol | 5.3.1.5 | WP_034855779.1 | -
MAN6PI: Mannose-6-phosphate isomerase | D-Mannose 6-phosphate <-> D-Fructose 6-phosphate | cytosol | 5.3.1.8 | WP_083846196.1 | -
FRULYSDG: Fructoselysine phosphate deglycase | Fructoselysine Phosphate + H2O <-> D-Glucose 6-phosphate + L-Lysine | cytosol | - | WP_034857164.1 | -
PGMT: Phosphoglucomutase | D-Glucose 1-phosphate <-> D-Glucose 6-phosphate | cytosol | 5.4.2.5 | WP_034852263.1 or WP_034854548.1 or WP_034856544.1 or WP_034858144.1 | -
TRE6PS: Alpha,alpha-trehalose-phosphate synthase (UDP-forming) | D-Glucose 6-phosphate + UDPglucose -> H+ + Alpha,alpha'-Trehalose 6-phosphate + UDP | cytosol | 2.4.1.15 | WP_034855244.1 | -
TRE6PH: Trehalose-6-phosphate hydrolase | H2O + Alpha,alpha'-Trehalose 6-phosphate -> D-Glucose 6-phosphate + D-Glucose | cytosol | 3.2.1.93 | WP_034851869.1 | -
TRE6PP: Trehalose-phosphatase | H2O + Alpha,alpha'-Trehalose 6-phosphate -> Phosphate + Trehalose | cytosol | 3.1.3.12 | WP_034855244.1 or WP_034855260.1 | -
TREH: Alpha,alpha-trehalase | H2O + Trehalose -> 2 D-Glucose | cytosol | 3.2.1.28 | WP_050980033.1 | -
FORCT: Formyl-CoA Transferase | Formyl-CoA + Oxalate <-> Formate + Oxalyl-CoA | cytosol | 2.8.3.16 | WP_050980115.1 | -
FRULYSK: Fructoselysine Kinase | ATP + Fructoselysine -> ADP + Fructoselysine Phosphate + H+ | cytosol | - | WP_034857166.1 | -
GALCTD: Galactarate dehydratase | D-Galactarate -> 5-Dehydro-4-deoxy-D-glucarate + H2O | cytosol | 4.2.1.42 | WP_034852610.1 | -
GLCRAL: 5-dehydro-4-deoxyglucarate aldolase | 5-Dehydro-4-deoxy-D-glucarate -> 2-Hydroxy-3-oxopropanoate + Pyruvate | cytosol | 4.1.2.20 | - | -
HPYRI: Hydroxypyruvate isomerase | Hydroxypyruvate <-> 2-Hydroxy-3-oxopropanoate | cytosol | 5.3.1.22 | WP_034854524.1 | -
TRSARr: Tartronate semialdehyde reductase | 2-Hydroxy-3-oxopropanoate + H+ + NADH <-> (R)-Glycerate + NAD+ | cytosol | 1.1.1.60 | WP_034854519.1 or WP_034859098.1 | -
GALCTND: Galactonate dehydratase | D-Galactonate -> 2-Dehydro-3-deoxy-D-galactonate + H2O | cytosol | 4.2.1.6 | WP_034852118.1 or WP_034854934.1 | -
DDGALK: 2-dehydro-3-deoxygalactonokinase | 2-Dehydro-3-deoxy-D-galactonate + ATP -> 2-Dehydro-3-deoxy-D-galactonate 6-phosphate + ADP + H+ | cytosol | 2.7.1.58 | WP_034852120.1 | -
GALS3: A-galactosidase (melibiose) | H2O + Melibiose -> D-Galactose + D-Glucose | cytosol | 3.2.1.22 | WP_034855995.1 or WP_034856011.1 | -
GALKr: Galactokinase | ATP + D-Galactose <-> ADP + Alpha-D-Galactose 1-phosphate + H+ | cytosol | 2.7.1.6 | WP_050980116.1 | -
UGLT: UDPglucose--hexose-1-phosphate uridylyltransferase | Alpha-D-Galactose 1-phosphate + UDPglucose <-> D-Glucose 1-phosphate + UDPgalactose | cytosol | 2.7.7.12 | - | -
UDPG4E: UDPglucose 4-epimerase | UDPglucose <-> UDPgalactose | cytosol | 5.1.3.2 | WP_034855115.1 or WP_034857040.1 or WP_034857777.1 or WP_034857778.1 or WP_034859133.1 or WP_034859345.1 or WP_085938959.1 | -
GUI1: Glucuronate isomerase (D-glucuronate) | D-Glucuronate <-> D-Fructuronate | cytosol | 5.3.1.12 | WP_034857585.1 | -
MANAO: Mannonate oxidoreductase | D-Mannonate + NAD+ <-> D-Fructuronate + H+ + NADH | cytosol | 1.1.1.57 | WP_050980131.1 | -
GUI2: Glucuronate isomerase (D-galacturonate) | D-Galacturonate <-> D-Tagaturonate | cytosol | 5.3.1.12 | WP_034857585.1 | -
TAGURr: Tagaturonate reductase | D-Altronate + NAD+ <-> H+ + NADH + D-Tagaturonate | cytosol | 1.1.1.58 | - | -
HPYRRx: Hydroxypyruvate reductase (NADH) | H+ + Hydroxypyruvate + NADH -> (R)-Glycerate + NAD+ | cytosol | 1.1.1.81 | WP_034853409.1 or WP_034853522.1 or WP_034855128.1 or WP_034855293.1 or WP_034855744.1 or WP_034859115.1 | -
HPYRRy: Hydroxypyruvate reductase (NADPH) | H+ + Hydroxypyruvate + NADPH -> (R)-Glycerate + NADP+ | cytosol | 1.1.1.81 | WP_034853522.1 or WP_034855744.1 or WP_034859115.1 | -
IDOND: L-idonate 5-dehydrogenase | 5-Dehydro-D-gluconate + H+ + NADH <-> L-Idonate + NAD+ | cytosol | 1.1.1.366 | WP_034859106.1 | -
IDOND2: L-indonate 5-dehydrogenase (NADP) | 5-Dehydro-D-gluconate + H+ + NADPH -> L-Idonate + NADP+ | cytosol | 1.1.1.264 | WP_034859106.1 | -
INOSR: Ketoinositol reductase | Myo-Inositol + NADP+ <-> H+ + NADPH + 2-Inosose | cytosol | - | WP_034856639.1 or WP_034859221.1 | -
LACZpp: B-galactosidase | H2O + Lactose -> D-Galactose + D-Glucose | periplasm | 3.2.1.23 | - | -
MALDDH: Malate decarboxylating oxidoreductase (decarboxylating) | D-Malate + NAD+ -> CO2 + NADH + Pyruvate | cytosol | 1.1.1.83 | WP_034858010.1 or WP_034858219.1 | -
MLTG5: Maltodextrin glucosidase (maltoheptaose) | H2O + Maltoheptaose -> D-Glucose + Maltohexaose | cytosol | 3.2.1.20 | WP_034851869.1 | -
MLTG4: Maltodextrin glucosidase (maltohexaose) | H2O + Maltohexaose -> D-Glucose + Maltopentaose | cytosol | 3.2.1.20 | WP_034851869.1 | -
MLTG3: Maltodextrin glucosidase (maltopentaose) | H2O + Maltopentaose -> D-Glucose + Maltotetraose | cytosol | 3.2.1.74 | WP_034851869.1 | -
MLTG2: Maltodextrin glucosidase (maltotetraose) | H2O + Maltotetraose -> D-Glucose + Maltotriose | cytosol | - | WP_034851869.1 | -
MLTG1: Maltodextrin glucosidase (maltotriose) | H2O + Maltotriose -> D-Glucose + Maltose | cytosol | 3.2.1.20 | WP_034851869.1 | -
MOTS1: Maltooligosyltrehalose synthase (maltotetraose) | Maltotetraose -> Maltosyltrehalose | cytosol | - | WP_034858554.1 | -
MOTH1: Maltooligosyltrehalose trehalohydrolase (maltosyltrehalose) | H2O + Maltosyltrehalose -> Maltose + Trehalose | cytosol | - | WP_034857730.1 | -
MOTS2: Maltooligosyltrehalose synthase (maltopentaose) | Maltopentaose -> Maltotriosyltrehalose | cytosol | - | WP_034858554.1 | -
MOTH2: Maltooligosyltrehalose trehalohydrolase (maltotriosyltrehalose) | H2O + Maltotriosyltrehalose -> Maltotriose + Trehalose | cytosol | - | WP_034857730.1 | -
MOTS3: Maltooligosyltrehalose synthase (maltohexaose) | Maltohexaose -> Maltotetraosyltrehalose | cytosol | - | WP_034858554.1 | -
MOTH3: Maltooligosyltrehalose trehalohydrolase (maltotetraosyltrehalose) | H2O + Maltotetraosyltrehalose -> Maltotetraose + Trehalose | cytosol | - | WP_034857730.1 | -
MMM: Methylmalonyl-CoA mutase | Succinyl-CoA -> (S)-Methylmalonyl-CoA | cytosol | - | WP_034854571.1 | -
MME: Methylmalonyl-CoA epimerase | (R)-Methylmalonyl-CoA <-> (S)-Methylmalonyl-CoA | cytosol | 5.1.99.1 | WP_034854068.1 | -
MMM2: Methylmalonyl-CoA mutase | Succinyl-CoA -> (R)-Methylmalonyl-CoA | cytosol | 5.4.99.2 | WP_034854571.1 | -
MNNH: D-mannonate hydrolyase | D-Mannonate -> 2-Dehydro-3-deoxy-D-gluconate + H2O | cytosol | 4.2.1.8 | WP_034857594.1 | -
MOTS4: Maltooligosyltrehalose synthase (maltoheptaose) | Maltoheptaose -> Maltopentaosyltrehalose | cytosol | - | WP_034858554.1 | -
MOTH4: Maltooligosyltrehalose trehalohydrolase (maltopentaosyltrehalose) | H2O + Maltopentaosyltrehalose -> Maltopentaose + Trehalose | cytosol | - | WP_034857730.1 | -
PACCOAL: Phenylacetate-CoA ligase | ATP + CoA + Phenylacetic acid -> AMP + Phenylacetyl-CoA + Diphosphate | cytosol | 6.2.1.30 | - | -
PACCOAE: Ring 1,2-phenylacetyl-CoA epoxidase (NADPH) | H+ + NADPH + O2 + Phenylacetyl-CoA -> H2O + NADP+ + Ring 1,2-epoxyphenylacetyl-CoA | cytosol | - | WP_034855627.1 and WP_034855629.1 and WP_085938998.1 and WP_085939087.1 and WP_085939088.1 | -
REPHACCOAI: Ring 1,2-epoxyphenylacetyl-CoA isomerase (oxepin-CoA forming) | Ring 1,2-epoxyphenylacetyl-CoA <-> 2-oxepin-2(3H)-ylideneacetyl-CoA | cytosol | - | WP_034855639.1 | -
OXCOAHDH: Oxepin-CoA hydrolase/ 3-oxo-5,6-dehydrosuberyl-CoA semialdehyde dehydrogenase (NADP+) | 2-oxepin-2(3H)-ylideneacetyl-CoA + 2 H2O + NADP+ -> 3-oxo-5,6-dehydrosuberyl-CoA + 2 H+ + NADPH | cytosol | - | WP_034855635.1 | -
OXDHCOAT: 3-oxo-5,6-dehydrosuberyl-CoA thiolase | 3-oxo-5,6-dehydrosuberyl-CoA + CoA -> 2,3-dehydroadipyl-CoA + Acetyl-CoA | cytosol | 2.3.1.223 | WP_034855639.1 and WP_034857247.1 | -
DHACOAH: 2,3-dehydroadipyl-CoA hydratase | 2,3-dehydroadipyl-CoA + H2O <-> (3S)-3-Hydroxyadipyl-CoA | cytosol | 4.2.1.17 | WP_034859538.1 or WP_085939086.1 | -
HADPCOADH3: 3-hydroxyadipyl-CoA dehydrogenase (NAD+) | (3S)-3-Hydroxyadipyl-CoA + NAD+ <-> H+ + NADH + 3-Oxoadipyl-CoA | cytosol | 1.1.1.35 | - | -
HXCT: Acetyl-CoA:hexanoate-CoA transferase | Acetyl-CoA + Hexanoate (n-C6:0) -> Acetate + Hexanoyl-CoA (n-C6:0CoA) | cytosol | 2.8.3.8 | - | -
PGLYCP: Phosphoglycolate phosphatase | 2-Phosphoglycolate + H2O -> Glycolate + Phosphate | cytosol | 3.1.3.18 | WP_034852096.1 or WP_034854548.1 or WP_034857529.1 or WP_034859426.1 | -
GLYCTO2: Glycolate oxidase | Glycolate + Ubiquinone-8 -> Glyoxylate + Ubiquinol-8 | cytosol | - | WP_034858521.1 | -
GLYCTO3: Glycolate oxidase | Glycolate + Menaquinone 8 -> Glyoxylate + Menaquinol 8 | cytosol | - | WP_034858521.1 | -
GLYCTO4: Glycolate oxidase | 2-Demethylmenaquinone 8 + Glycolate -> 2-Demethylmenaquinol 8 + Glyoxylate | cytosol | - | WP_034858521.1 | -
PMANM: Phosphomannomutase | D-Mannose 1-phosphate <-> D-Mannose 6-phosphate | cytosol | 5.4.2.8 | WP_034858144.1 | -
MN6PP: Mannose 6-phosphate phosphatase | H2O + D-Mannose 6-phosphate -> D-Mannose + Phosphate | cytosol | - | WP_034850856.1 or WP_034854545.1 or WP_034859534.1 | -
HEX4: Hexokinase (D-mannose:ATP) | ATP + D-Mannose -> ADP + H+ + D-Mannose 6-phosphate | cytosol | 2.7.1.7 | WP_034853373.1 | -
PPM2: Phosphopentomutase 2 (deoxyribose) | 2-Deoxy-D-ribose 1-phosphate <-> 2-Deoxy-D-ribose 5-phosphate | cytosol | 5.4.2.7 | WP_034853354.1 | -
DRPA: Deoxyribose-phosphate aldolase | 2-Deoxy-D-ribose 5-phosphate -> Acetaldehyde + Glyceraldehyde 3-phosphate | cytosol | 4.1.2.4 | WP_034855574.1 | -
ALDD2x: Aldehyde dehydrogenase (acetaldehyde, NAD) | Acetaldehyde + H2O + NAD+ -> Acetate + 2 H+ + NADH | cytosol | 1.2.1.5 | WP_034851468.1 or WP_034852714.1 or WP_034852738.1 or WP_034855218.1 or WP_034857732.1 or WP_034859533.1 | -
ALDD2y: Aldehyde dehydrogenase (acetaldehyde, NADP) | Acetaldehyde + H2O + NADP+ -> Acetate + 2 H+ + NADPH | cytosol | 1.2.1.5 | WP_014330973.1 or WP_034851468.1 or WP_034858008.1 | -
RMI: L-rhamnose isomerase | L-Rhamnose <-> L-Rhamnulose | cytosol | 5.3.1.14 | WP_034851733.1 | -
RMK: Rhamnulokinase | ATP + L-Rhamnulose -> ADP + H+ + L-Rhamnulose 1-phosphate | cytosol | 2.7.1.5 | - | -
SUCR: Sucrose hydrolyzing enzyme | H2O + Sucrose -> D-Fructose + D-Glucose | cytosol | 3.2.1.48 | WP_034851869.1 or WP_034854398.1 | -
TAG1PK: D Tagatose 1 phosphate kinase | ATP + D-Tagatose-1-phosphate -> ADP + H+ + D-Tagatose 1,6-biphosphate | cytosol | - | WP_034857001.1 | -
URIH: Uridine hydrolase | H2O + Uridine -> D-Ribose + Uracil | cytosol | 3.2.2.3 | WP_034853812.1 or WP_034855819.1 | -
XYLI1: Xylose isomerase | D-Xylose <-> D-Xylulose | cytosol | 5.3.1.5 | WP_034855779.1 | -
XYLK: Xylulokinase | ATP + D-Xylulose -> ADP + H+ + D-Xylulose 5-phosphate | cytosol | 2.7.1.17 | WP_034855801.1 | -
GGGABADr: Gamma-glutamyl-gamma aminobutyric acid dehydrogenase | Gamma-glutamyl-gamma-butyraldehyde + H2O + NADP+ <-> Gamma-glutamyl-gamma aminobutyric acid + 2 H+ + NADPH | cytosol | 1.2.1.- | WP_034857732.1 | -
GGGABAH: Gamma-glutamyl-gamma-aminobutyric acid hydrolase | Gamma-glutamyl-gamma aminobutyric acid + H2O -> 4-Aminobutanoate + L-Glutamate | cytosol | 3.5.1.94 | WP_034855783.1 | -
GGPTRCS: Gamma glutamyl putrescine synthase | ATP + L-Glutamate + Putrescine -> ADP + Gamma-glutamyl-putrescine + H+ + Phosphate | cytosol | 6.3.1.11 | WP_034851889.1 | -
GGPTRCO: Gamma glutamyl putrescine oxidase | Gamma-glutamyl-putrescine + H2O + O2 -> Gamma-glutamyl-gamma-butyraldehyde + Hydrogen peroxide + Ammonium | cytosol | - | WP_034856448.1 | -